Organism: Bacteroides fragilis NCTC 9343. Proteins placed by automatic annotation (unreviewed entries).

Sub-pathway: (R)-pantoate from 3-methyl-2-oxobutanoate
Step 2 of 2: 2-dehydropantoate 2-reductase (EC 1.1.1.169). Genes: BF9343_4251 (Q5L7C0)
  (R)-pantoate + NADP(+) = 2-dehydropantoate + NADPH + H(+) [RHEA:16233]

Pathway: (R)-pantothenate biosynthesis (cofactor biosynthesis) in Bacteroides fragilis NCTC 9343.
